Galactose metabolism in Flavobacterium noncentrifugens

Class: Carbohydrate metabolism. Proteins placed by automatic annotation (unreviewed entries).

Member: UDP-glucose 4-epimerase (EC 5.1.3.2). Genes: SAMN04487935_0244 (A0A1G8RR77)
  UDP-alpha-D-glucose = UDP-alpha-D-galactose [RHEA:22168]
